# Phenylalanine metabolism - Thermomonas aquatica
KEGG pathway thes00360
Organism: Thermomonas aquatica (Prokaryotes > Bacteria > other Gammaproteobacteria > Thermomonas)
The steps and any description are KEGG's general ones. This genome's genes are matched to them by orthology.
Class: Metabolism > Amino acid metabolism

Reactions:
trans-Cinnamate => cis-3-(3-Carboxyethenyl)-3,5-cyclohexadiene-1,2-diol. trans-Cinnamate + Oxygen + NADH + H+ <=> cis-3-(3-Carboxyethenyl)-3,5-cyclohexadiene-1,2-diol + NAD+ (R06783, EC 1.14.12.19). Catalysed by 3-phenylpropionate/trans-cinnamate dioxygenase ferredoxin component: FHQ07_11950.
Phenylpropanoate => cis-3-(Carboxy-ethyl)-3,5-cyclo-hexadiene-1,2-diol. Phenylpropanoate + Oxygen + NADH + H+ <=> cis-3-(Carboxy-ethyl)-3,5-cyclo-hexadiene-1,2-diol + NAD+ (R06782, EC 1.14.12.19). Catalysed by 3-phenylpropionate/trans-cinnamate dioxygenase ferredoxin component: FHQ07_11950.
Phenylpyruvate <=> L-Phenylalanine. L-Phenylalanine + 2-Oxoglutarate <=> Phenylpyruvate + L-Glutamate (R00694, EC 2.6.1.1, 2.6.1.9). Catalysed by aspartate aminotransferase: FHQ07_04675; histidinol-phosphate aminotransferase: FHQ07_00460, FHQ07_02720.
D-Phenylalanine => Phenylpyruvate. D-Phenylalanine + H2O + Quinone <=> Phenylpyruvate + Ammonia + Hydroquinone (R01374, EC 1.4.5.1). Catalysed by D-amino-acid dehydrogenase: FHQ07_04215.
Phenylpyruvate => 2-Hydroxyphenylacetate. Phenylpyruvate + Oxygen <=> 2-Hydroxyphenylacetate + CO2 (R01372, EC 1.13.11.27). Catalysed by 4-hydroxyphenylpyruvate dioxygenase: hppD (FHQ07_06785).
2-Phenylacetamide => Phenylacetic acid. 2-Phenylacetamide + H2O <=> Phenylacetic acid + Ammonia (R02540, EC 3.5.1.4). Catalysed by amidase: FHQ07_04715.
L-Phenylalanine => 2-Phenylacetamide. L-Phenylalanine + Oxygen <=> 2-Phenylacetamide + CO2 (R00698, EC 1.11.1.21). Catalysed by catalase-peroxidase: katG (FHQ07_13590).
Phenethylamine <=> Phenylacetaldehyde. Phenethylamine + Oxygen + H2O <=> Phenylacetaldehyde + Ammonia + Hydrogen peroxide (R02613, EC 1.4.3.4). Catalysed by monoamine oxidase: FHQ07_10600.
L-Phenylalanine => L-Tyrosine. Tetrahydrobiopterin + L-Phenylalanine + Oxygen <=> Dihydrobiopterin + L-Tyrosine + H2O (R01795, EC 1.14.16.1). Catalysed by phenylalanine-4-hydroxylase: FHQ07_08470.
